Fatty acid degradation - Hippocampus comes (tiger tail seahorse)
KEGG pathway hcq00071
Organism: Hippocampus comes (tiger tail seahorse) (Eukaryotes > Animals > Fishes > other Teleostei)
Genes are placed on KEGG's reference pathway by orthology. The organism may not use every step.
Class: Metabolism > Lipid metabolism

## beta-Oxidation (module M00087, complete in this genome)
1) Palmitoyl-CoA => trans-Hexadec-2-enoyl-CoA. Palmitoyl-CoA + FAD <=> trans-Hexadec-2-enoyl-CoA + FADH2 (R01279, EC 1.3.3.6, 1.3.8.7, 1.3.8.8, 1.3.8.9). Catalysed by acyl-CoA oxidase: acox3 (109516527), acox1 (109519788); acyl-CoA dehydrogenase: acadm (109516871); long-chain-acyl-CoA dehydrogenase: acadl (109528476); very long chain acyl-CoA dehydrogenase: acadvl (109506947).
2) trans-Hexadec-2-enoyl-CoA <=> (S)-3-Hydroxyhexadecanoyl-CoA. (S)-3-Hydroxyhexadecanoyl-CoA <=> trans-Hexadec-2-enoyl-CoA + H2O (R04738, EC 4.2.1.17). Catalysed by enoyl-CoA hydratase: echs1 (109516213); enoyl-CoA hydratase / 3-hydroxyacyl-CoA dehydrogenase / 3,2-trans-enoyl-CoA isomerase: ehhadh (109523309); enoyl-CoA hydratase / long-chain 3-hydroxyacyl-CoA dehydrogenase: hadhab (109528184), hadhaa (109528452).
3) (S)-3-Hydroxyhexadecanoyl-CoA <=> 3-Oxopalmitoyl-CoA. (S)-3-Hydroxyhexadecanoyl-CoA + NAD+ <=> 3-Oxopalmitoyl-CoA + NADH + H+ (R04737, EC 1.1.1.211, 1.1.1.35). Catalysed by 3-hydroxyacyl-CoA dehydrogenase: hadh (109511078); enoyl-CoA hydratase / 3-hydroxyacyl-CoA dehydrogenase / 3,2-trans-enoyl-CoA isomerase: ehhadh; enoyl-CoA hydratase / long-chain 3-hydroxyacyl-CoA dehydrogenase: hadhab, hadhaa.
4) 3-Oxopalmitoyl-CoA <=> Tetradecanoyl-CoA + Acetyl-CoA. Tetradecanoyl-CoA + Acetyl-CoA <=> CoA + 3-Oxopalmitoyl-CoA (R03991, EC 2.3.1.16). Catalysed by acetyl-CoA acyltransferase 2: acaa2 (109527328); acetyl-CoA acyltransferase: hadhb (109528731).
5) Tetradecanoyl-CoA => trans-Tetradec-2-enoyl-CoA. Tetradecanoyl-CoA + FAD <=> trans-Tetradec-2-enoyl-CoA + FADH2 (R03990, EC 1.3.3.6, 1.3.8.7, 1.3.8.8, 1.3.8.9). Catalysed by acyl-CoA oxidase: acox3, acox1; acyl-CoA dehydrogenase: acadm; long-chain-acyl-CoA dehydrogenase: acadl; very long chain acyl-CoA dehydrogenase: acadvl.
6) trans-Tetradec-2-enoyl-CoA <=> (S)-3-Hydroxytetradecanoyl-CoA. (S)-3-Hydroxytetradecanoyl-CoA <=> trans-Tetradec-2-enoyl-CoA + H2O (R04740, EC 4.2.1.17). Catalysed by enoyl-CoA hydratase: echs1; enoyl-CoA hydratase / 3-hydroxyacyl-CoA dehydrogenase / 3,2-trans-enoyl-CoA isomerase: ehhadh; enoyl-CoA hydratase / long-chain 3-hydroxyacyl-CoA dehydrogenase: hadhab, hadhaa.
7) (S)-3-Hydroxytetradecanoyl-CoA <=> 3-Oxotetradecanoyl-CoA. (S)-3-Hydroxytetradecanoyl-CoA + NAD+ <=> 3-Oxotetradecanoyl-CoA + NADH (R04739, EC 1.1.1.211, 1.1.1.35). Catalysed by 3-hydroxyacyl-CoA dehydrogenase: hadh; enoyl-CoA hydratase / 3-hydroxyacyl-CoA dehydrogenase / 3,2-trans-enoyl-CoA isomerase: ehhadh; enoyl-CoA hydratase / long-chain 3-hydroxyacyl-CoA dehydrogenase: hadhab, hadhaa.
8) 3-Oxotetradecanoyl-CoA <=> Lauroyl-CoA + Acetyl-CoA. Lauroyl-CoA + Acetyl-CoA <=> CoA + 3-Oxotetradecanoyl-CoA (R03858, EC 2.3.1.16). Catalysed by acetyl-CoA acyltransferase 2: acaa2; acetyl-CoA acyltransferase: hadhb.
9) Lauroyl-CoA => 2-trans-Dodecenoyl-CoA. Lauroyl-CoA + FAD <=> 2-trans-Dodecenoyl-CoA + FADH2 (R03857, EC 1.3.3.6, 1.3.8.7, 1.3.8.8). Catalysed by acyl-CoA oxidase: acox3, acox1; acyl-CoA dehydrogenase: acadm; long-chain-acyl-CoA dehydrogenase: acadl.
10) 2-trans-Dodecenoyl-CoA <=> (S)-3-Hydroxydodecanoyl-CoA. (S)-3-Hydroxydodecanoyl-CoA <=> 2-trans-Dodecenoyl-CoA + H2O (R04170, EC 4.2.1.17). Catalysed by enoyl-CoA hydratase: echs1; enoyl-CoA hydratase / 3-hydroxyacyl-CoA dehydrogenase / 3,2-trans-enoyl-CoA isomerase: ehhadh; enoyl-CoA hydratase / long-chain 3-hydroxyacyl-CoA dehydrogenase: hadhab, hadhaa.
11) (S)-3-Hydroxydodecanoyl-CoA <=> 3-Oxododecanoyl-CoA. (S)-3-Hydroxydodecanoyl-CoA + NAD+ <=> 3-Oxododecanoyl-CoA + NADH + H+ (R04741, EC 1.1.1.211, 1.1.1.35). Catalysed by 3-hydroxyacyl-CoA dehydrogenase: hadh; enoyl-CoA hydratase / 3-hydroxyacyl-CoA dehydrogenase / 3,2-trans-enoyl-CoA isomerase: ehhadh; enoyl-CoA hydratase / long-chain 3-hydroxyacyl-CoA dehydrogenase: hadhab, hadhaa.
12) 3-Oxododecanoyl-CoA <=> Decanoyl-CoA + Acetyl-CoA. Decanoyl-CoA + Acetyl-CoA <=> CoA + 3-Oxododecanoyl-CoA (R04742, EC 2.3.1.16). Catalysed by acetyl-CoA acyltransferase 2: acaa2; acetyl-CoA acyltransferase: hadhb.
13) Decanoyl-CoA => trans-Dec-2-enoyl-CoA. Decanoyl-CoA + FAD <=> trans-Dec-2-enoyl-CoA + FADH2 (R04754, EC 1.3.3.6, 1.3.8.7, 1.3.8.8). Catalysed by acyl-CoA oxidase: acox3, acox1; acyl-CoA dehydrogenase: acadm; long-chain-acyl-CoA dehydrogenase: acadl.
14) trans-Dec-2-enoyl-CoA <=> (S)-Hydroxydecanoyl-CoA. (S)-Hydroxydecanoyl-CoA <=> trans-Dec-2-enoyl-CoA + H2O (R04744, EC 4.2.1.17). Catalysed by enoyl-CoA hydratase: echs1; enoyl-CoA hydratase / 3-hydroxyacyl-CoA dehydrogenase / 3,2-trans-enoyl-CoA isomerase: ehhadh; enoyl-CoA hydratase / long-chain 3-hydroxyacyl-CoA dehydrogenase: hadhab, hadhaa.
15) (S)-Hydroxydecanoyl-CoA <=> 3-Oxodecanoyl-CoA. (S)-Hydroxydecanoyl-CoA + NAD+ <=> 3-Oxodecanoyl-CoA + NADH + H+ (R04743, EC 1.1.1.211, 1.1.1.35). Catalysed by 3-hydroxyacyl-CoA dehydrogenase: hadh; enoyl-CoA hydratase / 3-hydroxyacyl-CoA dehydrogenase / 3,2-trans-enoyl-CoA isomerase: ehhadh; enoyl-CoA hydratase / long-chain 3-hydroxyacyl-CoA dehydrogenase: hadhab, hadhaa.
16) 3-Oxodecanoyl-CoA <=> Octanoyl-CoA + Acetyl-CoA. Octanoyl-CoA + Acetyl-CoA <=> CoA + 3-Oxodecanoyl-CoA (R03778, EC 2.3.1.16). Catalysed by acetyl-CoA acyltransferase 2: acaa2; acetyl-CoA acyltransferase: hadhb.
17) Octanoyl-CoA => trans-Oct-2-enoyl-CoA. Octanoyl-CoA + FAD <=> trans-Oct-2-enoyl-CoA + FADH2 (R03777, EC 1.3.3.6, 1.3.8.7, 1.3.8.8). Catalysed by acyl-CoA oxidase: acox3, acox1; acyl-CoA dehydrogenase: acadm; long-chain-acyl-CoA dehydrogenase: acadl.
18) trans-Oct-2-enoyl-CoA <=> (S)-3-Hydroxyoctanoyl-CoA. (S)-3-Hydroxyoctanoyl-CoA <=> trans-Oct-2-enoyl-CoA + H2O (R04746, EC 4.2.1.17). Catalysed by enoyl-CoA hydratase: echs1; enoyl-CoA hydratase / 3-hydroxyacyl-CoA dehydrogenase / 3,2-trans-enoyl-CoA isomerase: ehhadh; enoyl-CoA hydratase / long-chain 3-hydroxyacyl-CoA dehydrogenase: hadhab, hadhaa.
19) (S)-3-Hydroxyoctanoyl-CoA <=> 3-Oxooctanoyl-CoA. (S)-3-Hydroxyoctanoyl-CoA + NAD+ <=> 3-Oxooctanoyl-CoA + NADH + H+ (R04745, EC 1.1.1.211, 1.1.1.35). Catalysed by 3-hydroxyacyl-CoA dehydrogenase: hadh; enoyl-CoA hydratase / 3-hydroxyacyl-CoA dehydrogenase / 3,2-trans-enoyl-CoA isomerase: ehhadh; enoyl-CoA hydratase / long-chain 3-hydroxyacyl-CoA dehydrogenase: hadhab, hadhaa.
20) 3-Oxooctanoyl-CoA <=> Hexanoyl-CoA + Acetyl-CoA. Hexanoyl-CoA + Acetyl-CoA <=> CoA + 3-Oxooctanoyl-CoA (R04747, EC 2.3.1.16). Catalysed by acetyl-CoA acyltransferase 2: acaa2; acetyl-CoA acyltransferase: hadhb.
21) Hexanoyl-CoA => trans-Hex-2-enoyl-CoA. Hexanoyl-CoA + FAD <=> trans-Hex-2-enoyl-CoA + FADH2 (R04751, EC 1.3.3.6, 1.3.8.1, 1.3.8.5, 1.3.8.7, 1.3.8.8). Catalysed by acyl-CoA oxidase: acox3, acox1; butyryl-CoA dehydrogenase: acads (109525105); acyl-CoA dehydrogenase: acadm; long-chain-acyl-CoA dehydrogenase: acadl; short-chain 2-methylacyl-CoA dehydrogenase: acadsb (109523983).
22) trans-Hex-2-enoyl-CoA <=> (S)-Hydroxyhexanoyl-CoA. (S)-Hydroxyhexanoyl-CoA <=> trans-Hex-2-enoyl-CoA + H2O (R04749, EC 4.2.1.17). Catalysed by enoyl-CoA hydratase: echs1; enoyl-CoA hydratase / 3-hydroxyacyl-CoA dehydrogenase / 3,2-trans-enoyl-CoA isomerase: ehhadh; enoyl-CoA hydratase / long-chain 3-hydroxyacyl-CoA dehydrogenase: hadhab, hadhaa.
23) (S)-Hydroxyhexanoyl-CoA <=> 3-Oxohexanoyl-CoA. (S)-Hydroxyhexanoyl-CoA + NAD+ <=> 3-Oxohexanoyl-CoA + NADH + H+ (R04748, EC 1.1.1.211, 1.1.1.35). Catalysed by 3-hydroxyacyl-CoA dehydrogenase: hadh; enoyl-CoA hydratase / 3-hydroxyacyl-CoA dehydrogenase / 3,2-trans-enoyl-CoA isomerase: ehhadh; enoyl-CoA hydratase / long-chain 3-hydroxyacyl-CoA dehydrogenase: hadhab, hadhaa.
24) 3-Oxohexanoyl-CoA <=> Butanoyl-CoA + Acetyl-CoA. Acetyl-CoA + Butanoyl-CoA <=> CoA + 3-Oxohexanoyl-CoA (R01177, EC 2.3.1.16, 2.3.1.9). Catalysed by acetyl-CoA C-acetyltransferase: acat2 (109530975), acat1 (109531164); acetyl-CoA acyltransferase 2: acaa2; acetyl-CoA acyltransferase: hadhb.
25) Butanoyl-CoA => Crotonoyl-CoA. Butanoyl-CoA + FAD <=> FADH2 + Crotonoyl-CoA (R01175, EC 1.3.3.6, 1.3.8.1, 1.3.8.7). Catalysed by acyl-CoA oxidase: acox3, acox1; butyryl-CoA dehydrogenase: acads; acyl-CoA dehydrogenase: acadm; short-chain 2-methylacyl-CoA dehydrogenase: acadsb.
26) Crotonoyl-CoA <=> (S)-3-Hydroxybutanoyl-CoA. (S)-3-Hydroxybutanoyl-CoA <=> Crotonoyl-CoA + H2O (R03026, EC 4.2.1.17). Catalysed by enoyl-CoA hydratase: echs1; enoyl-CoA hydratase / 3-hydroxyacyl-CoA dehydrogenase / 3,2-trans-enoyl-CoA isomerase: ehhadh; enoyl-CoA hydratase / long-chain 3-hydroxyacyl-CoA dehydrogenase: hadhab, hadhaa.
27) (S)-3-Hydroxybutanoyl-CoA <=> Acetoacetyl-CoA. (S)-3-Hydroxybutanoyl-CoA + NAD+ <=> Acetoacetyl-CoA + NADH + H+ (R01975, EC 1.1.1.35). Catalysed by 3-hydroxyacyl-CoA dehydrogenase: hadh; enoyl-CoA hydratase / 3-hydroxyacyl-CoA dehydrogenase / 3,2-trans-enoyl-CoA isomerase: ehhadh.
28) Acetoacetyl-CoA <=> Acetyl-CoA. 2 Acetyl-CoA <=> CoA + Acetoacetyl-CoA (R00238, EC 2.3.1.16, 2.3.1.9). Catalysed by acetyl-CoA C-acetyltransferase: acat2, acat1; acetyl-CoA acyltransferase 2: acaa2; acetyl-CoA acyltransferase: hadhb.

## Further reactions
- Hexadecanoic acid <=> Palmitoyl-CoA. ATP + Hexadecanoic acid + CoA <=> AMP + Palmitoyl-CoA + Diphosphate (R01280, EC 6.2.1.3). Catalysed by long-chain-fatty-acid---CoA ligase: acsl3b (109506875), acsl3a (109510749), acsl1a (109511403), 109512161, acsl6 (109515696), 109515777, 109522888, acsl4a (109524244), acsl2 (109525223); long-chain-fatty-acid---CoA ligase: acsbg2 (109519102), 109519572.
- L-Palmitoylcarnitine => Palmitoyl-CoA. Palmitoyl-CoA + L-Carnitine <=> CoA + L-Palmitoylcarnitine (R01923, EC 2.3.1.21). Catalysed by carnitine O-palmitoyltransferase 1, liver isoform: cpt1a2b (109506913), cpt1b (109507593), 109523957, cpt1ab (109530420); carnitine O-palmitoyltransferase 2: cpt2 (109516966).
- Glutaryl-CoA => Crotonoyl-CoA. Glutaryl-CoA + FAD <=> FADH2 + Crotonoyl-CoA + CO2 (R02487, EC 1.3.8.6). Catalysed by glutaryl-CoA dehydrogenase: 109527380, gcdh (109530010).
- cis,cis-3,6-Dodecadienoyl-CoA <=> trans,cis-Lauro-2,6-dienoyl-CoA (R04756, EC 5.3.3.8). Catalysed by enoyl-CoA hydratase / 3-hydroxyacyl-CoA dehydrogenase / 3,2-trans-enoyl-CoA isomerase: ehhadh; Delta3-Delta2-enoyl-CoA isomerase: eci1 (109530000); Delta3-Delta2-enoyl-CoA isomerase: eci2 (109527871).
- Primary alcohol <=> Aldehyde. Primary alcohol + NAD+ <=> Aldehyde + NADH + H+ (R00623, EC 1.1.1.1). Catalysed by S-(hydroxymethyl)glutathione dehydrogenase / alcohol dehydrogenase: 109522860, 109524414.
- Aldehyde <=> Fatty acid. Aldehyde + NAD+ + H2O <=> Fatty acid + NADH + H+ (R00631, EC 1.2.1.3). Catalysed by aldehyde dehydrogenase (NAD+): 109510584, aldh2 (109521879), aldh16a1 (109530027), aldh3a2b (109532035); aldehyde dehydrogenase family 9 member A1: aldh9a1a.1 (109516943), aldh9a1b (109521205); aldehyde dehydrogenase family 7 member A1: aldh7a1 (109522068).
- Fatty acid => omega-Hydroxy fatty acid. Fatty acid + Oxygen + [Reduced NADPH---hemoprotein reductase] <=> omega-Hydroxy fatty acid + [Oxidized NADPH---hemoprotein reductase] + H2O (R01348, EC 1.14.14.80). Catalysed by long-chain fatty acid omega-monooxygenase: cyp2u1 (109511072).

## Compounds on the reference map, across all species
CoA; Acetyl-CoA; Aldehyde; Butanoyl-CoA; Palmitoyl-CoA; Fatty acid; Primary alcohol; Acyl-carrier protein; Hexadecanoic acid; Acetoacetyl-CoA; Reduced rubredoxin; Oxidized rubredoxin; Glutarate; Hexadecanal; Glutaryl-CoA; Long-chain fatty acid; 1-Hexadecanol; Crotonoyl-CoA; (S)-3-Hydroxybutanoyl-CoA; Alkane; Lauroyl-CoA; Octanoyl-CoA; Tetradecanoyl-CoA; L-Palmitoylcarnitine; 2-trans-Dodecenoyl-CoA; omega-Hydroxy fatty acid; (R)-3-Hydroxybutanoyl-CoA; alpha-Hydroxy fatty acid; (S)-3-Hydroxyhexadecanoyl-CoA; 3-Oxopalmitoyl-CoA; (S)-3-Hydroxytetradecanoyl-CoA; 3-Oxotetradecanoyl-CoA; (S)-3-Hydroxydodecanoyl-CoA; 3-Oxododecanoyl-CoA; (S)-Hydroxydecanoyl-CoA; 3-Oxodecanoyl-CoA; (S)-3-Hydroxyoctanoyl-CoA; 3-Oxooctanoyl-CoA; (S)-Hydroxyhexanoyl-CoA; 3-Oxohexanoyl-CoA; Hexanoyl-CoA; trans-Hex-2-enoyl-CoA; trans-Hexadec-2-enoyl-CoA; trans-Tetradec-2-enoyl-CoA; Decanoyl-CoA; trans-Dec-2-enoyl-CoA; trans-Oct-2-enoyl-CoA; trans,cis-Lauro-2,6-dienoyl-CoA; cis,cis-3,6-Dodecadienoyl-CoA; Long-chain acyl-[acyl-carrier protein]

## Modules complete in this genome
- beta-Oxidation, acyl-CoA synthesis (M00086)
- beta-Oxidation (M00087)

## Related pathways
- Citrate cycle (TCA cycle); Fatty acid biosynthesis; Fatty acid elongation; Glycerolipid metabolism; Glyoxylate and dicarboxylate metabolism; Butanoate metabolism
